Efferocytosis - Panthera uncia (snow leopard)
KEGG pathway puc04148
Organism: Panthera uncia (snow leopard) (Eukaryotes > Animals > Mammals > Carnivora)
Projected from a reference pathway through KEGG orthologs, so not all of it need apply to this organism.
Class: Cellular Processes > Transport and catabolism

Interactions and regulation (reference wiring, genes placed by orthology)
  Key: -> activation, -| inhibition, => induced expression, =| repressed expression, --- binding, -+- dissociation, ..> indirect effect, -/- lost interaction, ... state change.
  CASP3 -> XKR9
  CASP3 -| ATP8A1 group (ATP8A1, ATP11B, ATP11C, ATP11A, 125933671 [DRS2], 125934215 [DRS2])
  XKR9 --- BSG
  XKR9 ... Phosphatidylserine
  Phosphatidylserine --- MFGE8; GAS6; PROS1; TIMD4/HAVCR1/HAVCR2; AGER; STAB1
  MFGE8 --- ITGAV
  ITGAV --- ITGB3/ITGB5
  ITGB3/ITGB5 --- PTK2
  PTK2 phosphorylates BCAR1
  BCAR1 --- CRKL/CRK
  CRKL/CRK -> DOCK1 (binding/association)
  DOCK1 -> RAC1
  RAC1 -> ABCA1
  GAS6 --- MERTK; AXL; TYRO3
  MERTK -> MAPK1/MAPK3 (indirect effect)
  MAPK1/MAPK3 => PTGS2; ATP2A2/ATP2A3/ATP2A1 (indirect effect)
  PTGS2 -> Prostaglandin E2 (indirect effect)
  Prostaglandin E2 -> PTGER2/PTGER4
  PTGER2/PTGER4 -> CREB1 (indirect effect)
  CREB1 => TGFB1
  ATP2A2/ATP2A3/ATP2A1 -| CAMK2D group (CAMK2D, CAMK2B, CAMK2G, CAMK2A) (indirect effect)
  CAMK2D group phosphorylates MAPK12 group (MAPK12, MAPK11, MAPK13, MAPK14)
  MAPK12 group phosphorylates MAPKAPK2
  MAPKAPK2 ... ALOX5 (phosphorylation)
  AXL --- ELMO1
  ELMO1 --- DOCK1
  TYRO3 --- ELMO1
  PROS1 --- MERTK; TYRO3
  TIMD4/HAVCR1/HAVCR2 -> RAC1
  AGER --- RAC1
  STAB1 --- GULP1
  GULP1 -> RAC1
  ATP8A1 group --- CDC50B
  ATP8A1 group ... Phosphatidylserine
  ATP --- P2RY2/P2RY6/P2RY12
  UTP --- P2RY2/P2RY6/P2RY12
  Sphingosine 1-phosphate --- S1PR1
  S1PR1 -> NFATC2 group (NFATC2, NFATC1, NFATC3, NFATC4)
  NFATC2 group => HIF1A/ARNT
  HIF1A/ARNT => EPO
  EPO --- EPOR
  EPOR -> JAK2
  JAK2 phosphorylates MAPK1/MAPK3
  MAPK1/MAPK3 -> CEBPB
  CEBPB => PPARG
  PPARG --- RXRA
  PPARG => MERTK; GAS6; MFGE8; CD36
  CX3CL1 --- CX3CR1
  CX3CR1 => MERTK (indirect effect)
  THBS1 --- CD36
  CD36 -> MAP2K1/125918032 [MAP2K2]/125918034 [MAP2K2] (indirect effect)
  MAP2K1/125918032 [MAP2K2]/125918034 [MAP2K2] phosphorylates MAPK1/MAPK3
  ANO3 group (ANO3, ANO4, ANO5, ANO7) ... Phosphatidylserine
  CALR --- LRP1; C1QA/C1QB/C1QC
  C1QA/C1QB/C1QC --- LRP1; SCARF1
  LRP1 --- GULP1
  SCARF1 --- GULP1
  CD47 --- 125917555 [SIRPA_B1_G] group (125917555 [SIRPA_B1_G], 125936748 [SIRPA_B1_G], 125936749 [SIRPA_B1_G], 125936750 [SIRPA_B1_G])
  125917555 [SIRPA_B1_G] group -> 125918213 [PTPN6]/125918219 [PTPN6]; PTPN11/125913251 [PTPN11]; SIGLEC10; PECAM1
  SIGLEC10 -> 125918213 [PTPN6]/125918219 [PTPN6]; PTPN11/125913251 [PTPN11]
  PECAM1 -> 125918213 [PTPN6]/125918219 [PTPN6]
  PECAM1 --- PECAM1
  ADAM17/ADAM10/ADAM9 -| MERTK
  MEGF10/125910396 [MEGF10_11] --- C1QA/C1QB/C1QC; GULP1
  RAB5A/RAB5B/RAB5C --- TGFBRAP1 group (TGFBRAP1, VPS8, VPS11, VPS16, VPS18, VPS33A)
  S-Adenosyl-L-methionine -> DNMT3A
  DNMT3A -| DUSP16 group (DUSP16, DUSP4, DUSP7, DUSP8, DUSP5, DUSP2) (indirect effect)
  DUSP16 group -| MAPK1/MAPK3
  NAD+ -> SIRT1
  SIRT1 -> PBX1
  PBX1 => 125916760 [IL10]/125916763 [IL10]
  SLC66A1 ... L-Arginine
  VPS11 group (VPS11, VPS16, VPS18, VPS33A, VPS39, VPS41) --- RAB7A/RAB7B
  LIPA -> NR1H3/NR1H2; PPARD/PPARG
  NR1H3/NR1H2 => 125926176 [ALOX15]; ABCA1; TGFB1
  PLA2G15 -> PPARD/PPARG

Genes
  125915800: cytochrome b-c1 complex subunit Rieske, mitochondrial [K00411; EC 7.1.1.8]
  125926176: LOW QUALITY PROTEIN: polyunsaturated fatty acid (12S)/(13S)-lipoxygenase, epidermal-type-like [K00460; EC 1.13.11.33]
  ALOX5 (125933342): polyunsaturated fatty acid 5-lipoxygenase [K00461; EC 1.13.11.34]
  LIPA (125933216): lysosomal acid lipase/cholesteryl ester hydrolase [K01052; EC 3.1.1.13]
  ARG2 (125909422): arginase-2, mitochondrial isoform X1 [K01476; EC 3.5.3.1]
  ARG1 (125938914): arginase-1 [K01476; EC 3.5.3.1]
  125916767: antizyme inhibitor 2-like [K01581; EC 4.1.1.17]
  ODC1 (125937689): ornithine decarboxylase isoform X1 [K01581; EC 4.1.1.17]
  CASP3 (125923904): caspase-3 isoform X1 [K02187; EC 3.4.22.56]
  PANX1 (125938532): pannexin 1 [K03443]
  PROS1 (125920853): protein S [K03908]
  C1QA (125912984): complement C1q subcomponent subunit A [K03986]
  C1QB (125912983): complement C1q subcomponent subunit B [K03987]
  C1QC (125912985): complement C1q subcomponent subunit C [K03988]
  CX3CR1 (125921414): CX3C chemokine receptor 1 [K04192]
  PTGER2 (125909501): prostaglandin E receptor 2 [K04259]
  PTGER4 (125935022): prostaglandin E receptor 4 [K04261]
  P2RY2 (125914239): P2Y purinoceptor 2 [K04269]
  P2RY6 (125914242): P2Y purinoceptor 6 [K04272]
  S1PR1 (125912336): sphingosine 1-phosphate receptor 1 [K04288]
  P2RY12 (125921922): P2Y purinoceptor 12 [K04298]
  MAP2K1 (125910082): dual specificity mitogen-activated protein kinase kinase 1 [K04368; EC 2.7.12.2]
  125918032: dual specificity mitogen-activated protein kinase kinase 2 [K04369; EC 2.7.12.2]
  125918034: dual specificity mitogen-activated protein kinase kinase 2 [K04369; EC 2.7.12.2]
  MAPK1 (125914884): mitogen-activated protein kinase 1 isoform X1 [K04371; EC 2.7.11.24]
  MAPK3 (125928028): mitogen-activated protein kinase 3 isoform X1 [K04371; EC 2.7.11.24]
  RAC1 (125928294): ras-related C3 botulinum toxin substrate 1 isoform X1 [K04392]
  CASP7 (125932988): caspase-7 isoform X1 [K04397; EC 3.4.22.60]
  CRKL (125914468): C-crk adapter molecule crk [K04438]
  CRK (125926856): C-crk adapter molecule crk [K04438]
  MAPK12 (125919741): mitogen-activated protein kinase 12 [K04441; EC 2.7.11.24]
  MAPK11 (125919935): mitogen-activated protein kinase 11 [K04441; EC 2.7.11.24]
  MAPK13 (125937867): mitogen-activated protein kinase 13 [K04441; EC 2.7.11.24]
  MAPK14 (125937868): mitogen-activated protein kinase 14 isoform X1 [K04441; EC 2.7.11.24]
  MAPKAPK2 (125925352): MAP kinase-activated protein kinase 2 isoform X1 [K04443; EC 2.7.11.1]
  NFATC1 (125914768): nuclear factor of activated T-cells, cytoplasmic 1 isoform X1 [K04446]
  JAK2 (125931060): tyrosine-protein kinase JAK2 isoform X1 [K04447; EC 2.7.10.2]
  DUSP16 (125920090): dual specificity protein phosphatase 16 [K04459; EC 3.1.3.16, 3.1.3.48]
  DUSP4 (125923867): dual specificity protein phosphatase 4 [K04459; EC 3.1.3.16, 3.1.3.48]
  DUSP7 (125929433): dual specificity protein phosphatase 7 [K04459; EC 3.1.3.16, 3.1.3.48]
  DUSP8 (125929869): dual specificity protein phosphatase 8 [K04459; EC 3.1.3.16, 3.1.3.48]
  DUSP5 (125932961): dual specificity protein phosphatase 5 [K04459; EC 3.1.3.16, 3.1.3.48]
  DUSP2 (125937486): dual specificity protein phosphatase 2 [K04459; EC 3.1.3.16, 3.1.3.48]
  PPARD (125938326): peroxisome proliferator-activated receptor delta [K04504]
  CAMK2D (125923042): calcium/calmodulin-dependent protein kinase type II subunit delta isoform X1 [K04515; EC 2.7.11.17]
  CAMK2B (125929736): calcium/calmodulin-dependent protein kinase type II subunit beta isoform X1 [K04515; EC 2.7.11.17]
  CAMK2G (125933297): calcium/calmodulin-dependent protein kinase type II subunit gamma isoform X1 [K04515; EC 2.7.11.17]
  CAMK2A (125934558): calcium/calmodulin-dependent protein kinase type II subunit alpha isoform X1 [K04515; EC 2.7.11.17]
  LRP1 (125919232): prolow-density lipoprotein receptor-related protein 1 isoform X1 [K04550]
  SPHK2 (125915605): LOW QUALITY PROTEIN: sphingosine kinase 2 [K04718; EC 2.7.1.91]
  125917403: sphingosine kinase 1-like [K04718; EC 2.7.1.91]
  125917407: sphingosine kinase 1-like [K04718; EC 2.7.1.91]
  EPOR (125929007): erythropoietin receptor [K05079]
  AXL (125915927): tyrosine-protein kinase receptor UFO isoform X1 [K05115; EC 2.7.10.1]
  TYRO3 (125909892): tyrosine-protein kinase receptor TYRO3 [K05116; EC 2.7.10.1]
  MERTK (125937446): tyrosine-protein kinase Mer [K05117; EC 2.7.10.1]
  EPO (125928226): LOW QUALITY PROTEIN: erythropoietin [K05437]
  125916760: interleukin-10 isoform X1 [K05443]
  125916763: interleukin-10 isoform X1 [K05443]
  GAS6 (125933987): growth arrest-specific protein 6 [K05464]
  CX3CL1 (125916039): LOW QUALITY PROTEIN: fractalkine [K05508]
  ABCA1 (125926245): ATP-binding cassette, subfamily A (ABC1), member 1 [K05641]
  125918213: tyrosine-protein phosphatase non-receptor type 6 [K05697; EC 3.1.3.48]
  125918219: tyrosine-protein phosphatase non-receptor type 6 [K05697; EC 3.1.3.48]
  PTK2 (125924709): focal adhesion kinase 1 isoform X1 [K05725; EC 2.7.10.2]
  BCAR1 (125916426): breast cancer anti-estrogen resistance 1 [K05726]
  ATP2A2 (125914188): sarcoplasmic/endoplasmic reticulum calcium ATPase 2 isoform X1 [K05853; EC 7.2.2.10]
  ATP2A3 (125926925): sarcoplasmic/endoplasmic reticulum calcium ATPase 3 isoform X1 [K05853; EC 7.2.2.10]
  ATP2A1 (125928010): sarcoplasmic/endoplasmic reticulum calcium ATPase 1 [K05853; EC 7.2.2.10]
  CREB1 (125911260): cyclic AMP-responsive element-binding protein 1 isoform X1 [K05870]
  ADAM17 (125937696): disintegrin and metalloproteinase domain-containing protein 17 isoform X1 [K06059; EC 3.4.24.86]
  PLA2G15 (125916522): phospholipase A2 group XV isoform X1 [K06129; EC 3.1.1.5]
  CD36 (125929847): platelet glycoprotein 4 [K06259]
  CD47 (125920922): leukocyte surface antigen CD47 isoform X1 [K06266]
  PECAM1 (125927362): platelet endothelial cell adhesion molecule isoform X1 [K06471]
  ITGAV (125911491): integrin alpha-V [K06487]
  ITGB3 (125927330): integrin beta-3 [K06493]
  BSG (125928770): basigin [K06535]
  125917555: signal-regulatory protein beta-1-like isoform X1 [K06551]
  125936748: tyrosine-protein phosphatase non-receptor type substrate 1-like isoform X1 [K06551]
  125936749: LOW QUALITY PROTEIN: signal-regulatory protein beta-1-like [K06551]
  125936750: signal-regulatory protein beta-1-like [K06551]
  ITGB5 (125921789): integrin beta-5 [K06588]
  ADAM10 (125910047): disintegrin and metalloproteinase domain-containing protein 10 isoform X1 [K06704; EC 3.4.24.81]
  SIGLEC10 (125915489): sialic acid binding Ig-like lectin 10 [K06749]
  ADAM9 (125923822): disintegrin and metalloproteinase domain-containing protein 9 [K06834; EC 3.4.24.-]
  125913251: tyrosine-protein phosphatase non-receptor type 11-like [K07293; EC 3.1.3.48]
  PTPN11 (125914556): tyrosine-protein phosphatase non-receptor type 11 [K07293; EC 3.1.3.48]
  SLC2A1 (125912696): MFS transporter, SP family, solute carrier family 2 (facilitated glucose transporter), member 1 [K07299]
  RAB14 (125920924): ras-related protein Rab-14 [K07881]
  RAB5A (125921347): ras-related protein Rab-5A [K07887]
  RAB5B (125919212): ras-related protein Rab-5B [K07888]
  RAB5C (125926561): ras-related protein Rab-5C [K07889]
  RAB7A (125929690): ras-related protein Rab-7a [K07897; EC 3.6.5.2]
  RAB7B (125925479): ras-related protein Rab-7b isoform X1 [K07898]
  RAB17 (125911024): ras-related protein Rab-17 isoform X1 [K07909]
  CALR (125929051): calreticulin [K08057]
  SLC16A1 (125912239): monocarboxylate transporter 1 [K08179]
  125912243: monocarboxylate transporter 1-like [K08179]
  HIF1A (125908731): hypoxia-inducible factor 1-alpha [K08268]
  GPR132 (125909095): G protein-coupled receptor 132 [K08426]
  RXRA (125922972): retinoic acid receptor RXR-alpha [K08524]
  PPARG (125930730): peroxisome proliferator-activated receptor gamma isoform X1 [K08530]
  NR1H2 (125915946): oxysterols receptor LXR-beta [K08535]
  NR1H3 (125934009): oxysterols receptor LXR-alpha isoform X1 [K08536]
  CPT1A (125930056): carnitine O-palmitoyltransferase 1, liver isoform [K08765; EC 2.3.1.21]
  ARNT (125912122): aryl hydrocarbon receptor nuclear translocator isoform X1 [K09097]
  PBX1 (125925551): pre-B-cell leukemia transcription factor 1 isoform X1 [K09355]
  CEBPB (125936054): CCAAT/enhancer-binding protein beta [K10048]
  CH25H (125933221): cholesterol 25-hydroxylase [K10223; EC 1.14.99.38]
  SIRT1 (125932669): NAD-dependent protein deacetylase sirtuin-1 isoform X1 [K11411; EC 2.3.1.286]
  PTGS2 (125925212): prostaglandin G/H synthase 2 [K11987; EC 1.14.99.1]
  ELMO1 (125930866): engulfment and cell motility protein 1 [K12366]
  SGK1 (125937990): serine/threonine-protein kinase Sgk1 isoform X1 [K13302; EC 2.7.11.1]
  TGFB1 (125915432): transforming growth factor beta-1 proprotein isoform X1 [K13375]
  DOCK1 (125933173): dedicator of cytokinesis protein 1 [K13708]
  ATP8A1 (125922709): phospholipid-transporting ATPase IA isoform X1 [K14802; EC 7.6.2.1]
  125933671: phospholipid-transporting ATPase IB-like isoform X1 [K14802; EC 7.6.2.1]
  125934215: phospholipid-transporting ATPase IB [K14802; EC 7.6.2.1]
  PLA2G6 (125919602): 85/88 kDa calcium-independent phospholipase A2 isoform X1 [K16343; EC 3.1.1.4]
  THBS1 (125909843): thrombospondin-1 [K16857]
  MFGE8 (125910769): lactadherin isoform X1 [K17253]
  NFATC2 (125936041): nuclear factor of activated T-cells, cytoplasmic 2 isoform X1 [K17332]
  NFATC3 (125916650): nuclear factor of activated T-cells, cytoplasmic 3 [K17333]
  NFATC4 (125909624): nuclear factor of activated T-cells, cytoplasmic 4 isoform X1 [K17334]
  DNMT3A (125937621): DNA (cytosine-5)-methyltransferase 3A [K17398; EC 2.1.1.37]
  STAB1 (125929450): stabilin-1 [K19020]
  ANO5 (125935511): anoctamin-5 [K19480]
  ANO3 (125935445): anoctamin-3 [K19498]
  ANO4 (125919909): anoctamin-4 [K19499]
  ANO7 (125910978): anoctamin-7 [K19501]
  CPT1B (125919752): carnitine O-palmitoyltransferase 1, muscle isoform [K19523; EC 2.3.1.21]
  CPT1C (125915337): carnitine O-palmitoyltransferase 1, brain isoform [K19524; EC 2.3.1.21]
  AGER (125938409): advanced glycosylation end product-specific receptor isoform X1 [K19722]
  TGFBRAP1 (125936889): transforming growth factor-beta receptor-associated protein 1 [K20177]
  VPS8 (125921108): vacuolar protein sorting-associated protein 8 homolog isoform X1 [K20178]
  VPS11 (125909108): vacuolar protein sorting-associated protein 11 homolog isoform X1 [K20179]
  VPS16 (125936771): vacuolar protein sorting-associated protein 16 homolog isoform X1 [K20180]
  VPS18 (125909876): vacuolar protein sorting-associated protein 18 homolog [K20181]
  VPS33A (125914218): vacuolar protein sorting-associated protein 33A isoform X1 [K20182]
  VPS39 (125909896): vam6\/Vps39-like protein isoform X1 [K20183]
  VPS41 (125930742): vacuolar protein sorting-associated protein 41 homolog isoform X1 [K20184]
  HAVCR1 (125934504): hepatitis A virus cellular receptor 1 isoform X1 [K20413]
  HAVCR2 (125934503): hepatitis A virus cellular receptor 2 [K20414]
  GULP1 (125911484): PTB domain-containing engulfment adapter protein 1 isoform X1 [K23285]
  SLC66A1 (125913035): solute carrier family 66 (lysosomal lysine-arginine transporter), member 1 [K23678]
  125910396: multiple epidermal growth factor-like domains protein 11 [K24068]
  MEGF10 (125934843): multiple epidermal growth factor-like domains protein 10 [K24068]
  SCARF1 (125926863): scavenger receptor class F member 1 [K24318]
  XKR9 (125924623): XK-related protein 9 [K26814]
  ATP11B (125921147): phospholipid-transporting ATPase IF isoform X1 [K26934; EC 7.6.2.1]
  ATP11C (125932019): phospholipid-transporting ATPase IG isoform X1 [K26934; EC 7.6.2.1]
  ATP11A (125933971): phospholipid-transporting ATPase IH isoform X1 [K26934; EC 7.6.2.1]
  CDC50B (125908739): cell cycle control protein 50B [K26935]
  TIMD4 (125934505): T-cell immunoglobulin and mucin domain-containing protein 4 [K26936]
